# Biosynthesis of unsaturated fatty acids - Brevundimonas vitis
KEGG pathway bvit01040
Organism: Brevundimonas vitis (Prokaryotes > Bacteria > Alphaproteobacteria > Brevundimonas)
The steps and any description are KEGG's general ones. This genome's genes are matched to them by orthology.
Class: Metabolism > Lipid metabolism

## Reactions
Palmitoyl-CoA => Hexadecanoic acid. Palmitoyl-CoA + H2O <=> CoA + Hexadecanoic acid (R01274, EC 3.1.2.20, 3.1.2.-). Catalysed by acyl-CoA thioesterase II: JIP62_11310; acyl-CoA thioesterase: JIP62_11985.
Stearoyl-CoA => Oleoyl-CoA. Stearoyl-CoA + 2 Ferrocytochrome b5 + Oxygen + 2 H+ <=> Oleoyl-CoA + 2 Ferricytochrome b5 + 2 H2O (R02222, EC 1.14.19.1). Catalysed by stearoyl-CoA desaturase (Delta-9 desaturase): JIP62_03425.
Palmitoyl-CoA => Palmitoleoyl-CoA. Palmitoyl-CoA + 2 Ferrocytochrome b5 + Oxygen + 2 H+ <=> Palmitoleoyl-CoA + 2 Ferricytochrome b5 + 2 H2O (R12173, EC 1.14.19.1). Catalysed by stearoyl-CoA desaturase (Delta-9 desaturase): JIP62_03425.
